Organism: Nocardia mexicana. Proteins placed by automatic annotation (unreviewed entries).

Sub-pathway: 5-aminolevulinate from L-glutamyl-tRNA(Glu)
Step 1 of 2: glutamyl-tRNA reductase (EC 1.2.1.70). Genes: hemA (DFR68_104509, A0A370H7C3)
  (S)-4-amino-5-oxopentanoate + tRNA(Glu) + NADP(+) = L-glutamyl-tRNA(Glu) + NADPH + H(+) [RHEA:12344]
Step 2 of 2: glutamate-1-semialdehyde 2,1-aminomutase (EC 5.4.3.8). Genes: hemL (DFR68_104498, A0A370H6G5)
  (S)-4-amino-5-oxopentanoate = 5-aminolevulinate [RHEA:14265]

Sub-pathway: coproporphyrinogen-III from 5-aminolevulinate
Step 1 of 4: porphobilinogen synthase (EC 4.2.1.24). Genes: DFR68_104505 (A0A370H6I0)
  2 5-aminolevulinate = porphobilinogen + 2 H2O + H(+) [RHEA:24064]
Step 4 of 4: uroporphyrinogen decarboxylase (EC 4.1.1.37). Genes: hemE (DFR68_11640, A0A370GMP1)
  uroporphyrinogen III + 4 H(+) = coproporphyrinogen III + 4 CO2 [RHEA:19865]

Pathway: protoporphyrin-IX biosynthesis (porphyrin-containing compound metabolism) in Nocardia mexicana.
